One subsystem of Gut microbiome atlas model msp_1326, a genome-scale metabolic model of unclassified Mitsuokella (metagenomic species pangenome msp_1326): 158 reactions.
The model file names no subsystems; reactions are grouped by the subsystem or pathway that their identifiers have in BiGG, VMH, KEGG or MetaCyc, so a group may be only a fragment of its pathway.

reaction | equation | compartment | EC | gene rule | PMID
t_Cl | Cl- [boundary] <-> Cl- [cytosol] | several | - | - | -
t_Sulfate | Sulfate [boundary] <-> Sulfate [cytosol] | several | - | - | -
t_Cu2+ | Cu2+ [boundary] <-> Cu2+ [cytosol] | several | - | - | -
t_Mg | Mg [boundary] <-> Mg [cytosol] | several | - | - | -
t_Ca2+ | Ca2+ [boundary] <-> Ca2+ [cytosol] | several | - | - | -
t_NH3 | NH3 [boundary] <-> NH3 [cytosol] | several | - | - | -
t_H2O | H2O [boundary] <-> H2O [cytosol] | several | - | - | -
t_Biomass | Biomass [boundary] <-> Biomass [cytosol] | several | - | - | -
t_Butyrate | Butyrate [boundary] <-> Butyrate [cytosol] | several | - | - | -
t_D-Lactate | D-Lactate [boundary] <-> D-Lactate [cytosol] | several | - | - | -
t_Ethanol | Ethanol [boundary] <-> Ethanol [cytosol] | several | - | - | -
t_Formate | Formate [boundary] <-> Formate [cytosol] | several | - | - | -
t_L-Lactate | L-Lactate [boundary] <-> L-Lactate [cytosol] | several | - | - | -
t_Nitrite | Nitrite [boundary] <-> Nitrite [cytosol] | several | - | - | -
t_Phosphate | Phosphate [boundary] <-> Phosphate [cytosol] | several | - | - | -
t_O2 | O2 [boundary] <-> O2 [cytosol] | several | - | - | -
t_D-Glucose | D-Glucose [boundary] <-> D-Glucose [cytosol] | several | - | - | -
t_CO2 | CO2 [boundary] <-> CO2 [cytosol] | several | - | - | -
t_Acetate | Acetate [boundary] <-> Acetate [cytosol] | several | - | - | -
t_Succinate | Succinate [boundary] <-> Succinate [cytosol] | several | - | - | -
t_(S,S)-2,3-Butanediol | (S,S)-2,3-Butanediol [boundary] <-> (S,S)-2,3-Butanediol [cytosol] | several | - | - | -
t_H2S | H2S [boundary] <-> H2S [cytosol] | several | - | - | -
t_Fe2 | Fe2+ [boundary] <-> Fe2+ [cytosol] | several | - | - | -
t_fe3 | fe3 [boundary] <-> fe3 [cytosol] | several | - | - | -
t_Acetaldehyde | Acetaldehyde [boundary] <-> Acetaldehyde [cytosol] | several | - | - | -
t_Adenosine | Adenosine [boundary] <-> Adenosine [cytosol] | several | - | - | -
t_Allantoin | Allantoin [boundary] <-> Allantoin [cytosol] | several | - | - | -
t_AMP | AMP [boundary] <-> AMP [cytosol] | several | - | - | -
t_Amylotriose | Amylotriose [boundary] <-> Amylotriose [cytosol] | several | - | - | -
t_BIOT | BIOT [boundary] <-> BIOT [cytosol] | several | - | - | -
t_Choline | Choline [boundary] <-> Choline [cytosol] | several | - | - | -
t_Cytidine | Cytidine [boundary] <-> Cytidine [cytosol] | several | - | - | -
t_Cytosine | Cytosine [boundary] <-> Cytosine [cytosol] | several | - | - | -
t_DAlanine | D-Alanine [boundary] <-> D-Alanine [cytosol] | several | - | - | -
t_Deoxyadenosine | Deoxyadenosine [boundary] <-> Deoxyadenosine [cytosol] | several | - | - | -
t_Deoxycytidine | Deoxycytidine [boundary] <-> Deoxycytidine [cytosol] | several | - | - | -
t_Deoxyguanosine | Deoxyguanosine [boundary] <-> Deoxyguanosine [cytosol] | several | - | - | -
t_Deoxyinosine | Deoxyinosine [boundary] <-> Deoxyinosine [cytosol] | several | - | - | -
t_Deoxyuridine | Deoxyuridine [boundary] <-> Deoxyuridine [cytosol] | several | - | - | -
t_DRibose | D-Ribose [boundary] <-> D-Ribose [cytosol] | several | - | - | -
t_GLUM | GLUM [boundary] <-> GLUM [cytosol] | several | - | - | -
t_Glycerol | Glycerol [boundary] <-> Glycerol [cytosol] | several | - | - | -
t_GSH | GSH [boundary] <-> GSH [cytosol] | several | - | - | -
t_Guanine | Guanine [boundary] <-> Guanine [cytosol] | several | - | - | -
t_H2S2O3 | H2S2O3 [boundary] <-> H2S2O3 [cytosol] | several | - | - | -
t_Heme | Heme [boundary] <-> Heme [cytosol] | several | - | - | -
t_Homocysteine | Homocysteine [boundary] <-> Homocysteine [cytosol] | several | - | - | -
t_HYXN | HYXN [boundary] <-> HYXN [cytosol] | several | - | - | -
t_Inosine | Inosine [boundary] <-> Inosine [cytosol] | several | - | - | -
t_LACT | LACT [boundary] <-> LACT [cytosol] | several | - | - | -
t_LAlanine | L-Alanine [boundary] <-> L-Alanine [cytosol] | several | - | - | -
t_LArabinose | L-Arabinose [boundary] <-> L-Arabinose [cytosol] | several | - | - | -
t_LArginine | L-Arginine [boundary] <-> L-Arginine [cytosol] | several | - | - | -
t_LAsparagine | L-Asparagine [boundary] <-> L-Asparagine [cytosol] | several | - | - | -
t_LAspartate | L-Aspartate [boundary] <-> L-Aspartate [cytosol] | several | - | - | -
t_LCysteine | L-Cysteine [boundary] <-> L-Cysteine [cytosol] | several | - | - | -
t_LGlutamate | L-Glutamate [boundary] <-> L-Glutamate [cytosol] | several | - | - | -
t_LGlutamine | L-Glutamine [boundary] <-> L-Glutamine [cytosol] | several | - | - | -
t_LHistidine | L-Histidine [boundary] <-> L-Histidine [cytosol] | several | - | - | -
t_LInositol | L-Inositol [boundary] <-> L-Inositol [cytosol] | several | - | - | -
t_LIsoleucine | L-Isoleucine [boundary] <-> L-Isoleucine [cytosol] | several | - | - | -
t_LLeucine | L-Leucine [boundary] <-> L-Leucine [cytosol] | several | - | - | -
t_LLysine | L-Lysine [boundary] <-> L-Lysine [cytosol] | several | - | - | -
t_LMethionine | L-Methionine [boundary] <-> L-Methionine [cytosol] | several | - | - | -
t_LPhenylalanine | L-Phenylalanine [boundary] <-> L-Phenylalanine [cytosol] | several | - | - | -
t_LThreonine | L-Threonine [boundary] <-> L-Threonine [cytosol] | several | - | - | -
t_LTryptophan | L-Tryptophan [boundary] <-> L-Tryptophan [cytosol] | several | - | - | -
t_LTyrosine | L-Tyrosine [boundary] <-> L-Tyrosine [cytosol] | several | - | - | -
t_LValine | L-Valine [boundary] <-> L-Valine [cytosol] | several | - | - | -
t_Maltose | Maltose [boundary] <-> Maltose [cytosol] | several | - | - | -
t_Niacin | Niacin [boundary] <-> Niacin [cytosol] | several | - | - | -
t_Ornithine | Ornithine [boundary] <-> Ornithine [cytosol] | several | - | - | -
t_PPi | PPi [boundary] <-> PPi [cytosol] | several | - | - | -
t_Pyridoxol | Pyridoxol [boundary] <-> Pyridoxol [cytosol] | several | - | - | -
t_XAN | XAN [boundary] <-> XAN [cytosol] | several | - | - | -
t_1,3Propanediol | 1,3-Propanediol [boundary] <-> 1,3-Propanediol [cytosol] | several | - | - | -
t_5Deoxyadenosine | 5'-Deoxyadenosine [boundary] <-> 5'-Deoxyadenosine [cytosol] | several | - | - | -
t_Acetoacetate | Acetoacetate [boundary] <-> Acetoacetate [cytosol] | several | - | - | -
t_Calomide | Calomide [boundary] <-> Calomide [cytosol] | several | - | - | -
t_Cbl | Cbl [boundary] <-> Cbl [cytosol] | several | - | - | -
t_CysGly | Cys-Gly [boundary] <-> Cys-Gly [cytosol] | several | - | - | -
t_Glycine | Glycine [boundary] <-> Glycine [cytosol] | several | - | - | -
t_Glycolaldehyde | Glycolaldehyde [boundary] <-> Glycolaldehyde [cytosol] | several | - | - | -
t_LProline | L-Proline [boundary] <-> L-Proline [cytosol] | several | - | - | -
t_Maltohexaose | Maltohexaose [boundary] <-> Maltohexaose [cytosol] | several | - | - | -
t_Methanol | Methanol [boundary] <-> Methanol [cytosol] | several | - | - | -
t_NAcetylDglucosamine | N-Acetyl-D-glucosamine [boundary] <-> N-Acetyl-D-glucosamine [cytosol] | several | - | - | -
t_PM | PM [boundary] <-> PM [cytosol] | several | - | - | -
t_Putrescine | Putrescine [boundary] <-> Putrescine [cytosol] | several | - | - | -
t_Pyridoxal | Pyridoxal [boundary] <-> Pyridoxal [cytosol] | several | - | - | -
t_Riboflavin | Riboflavin [boundary] <-> Riboflavin [cytosol] | several | - | - | -
t_Sorbitol | Sorbitol [boundary] <-> Sorbitol [cytosol] | several | - | - | -
t_Spermidine | Spermidine [boundary] <-> Spermidine [cytosol] | several | - | - | -
t_Sucrose | Sucrose [boundary] <-> Sucrose [cytosol] | several | - | - | -
t_Thiamin | Thiamin [boundary] <-> Thiamin [cytosol] | several | - | - | -
t_Thymidine | Thymidine [boundary] <-> Thymidine [cytosol] | several | - | - | -
t_Thyminose | Thyminose [boundary] <-> Thyminose [cytosol] | several | - | - | -
t_Uracil | Uracil [boundary] <-> Uracil [cytosol] | several | - | - | -
t_Uridine | Uridine [boundary] <-> Uridine [cytosol] | several | - | - | -
t_Mn2+ | Mn2+ [boundary] <-> Mn2+ [cytosol] | several | - | - | -
t_Fumarate | Fumarate [boundary] <-> Fumarate [cytosol] | several | - | - | -
t_Adenine | Adenine [boundary] <-> Adenine [cytosol] | several | - | - | -
t_Nicotinamide | Nicotinamide [boundary] <-> Nicotinamide [cytosol] | several | - | - | -
t_4-Hydroxybenzoate | 4-Hydroxybenzoate [boundary] <-> 4-Hydroxybenzoate [cytosol] | several | - | - | -
t_Co2+ | Co2+ [boundary] <-> Co2+ [cytosol] | several | - | - | -
t_D-Glutamate | D-Glutamate [boundary] <-> D-Glutamate [cytosol] | several | - | - | -
t_Nitrate | Nitrate [boundary] <-> Nitrate [cytosol] | several | - | - | -
t_Chorismate | Chorismate [boundary] <-> Chorismate [cytosol] | several | - | - | -
t_Folate | Folate [boundary] <-> Folate [cytosol] | several | - | - | -
t_N-Acetyl-D-mannosamine | N-Acetyl-D-mannosamine [boundary] <-> N-Acetyl-D-mannosamine [cytosol] | several | - | - | -
t_Siroheme | Siroheme [boundary] <-> Siroheme [cytosol] | several | - | - | -
t_Selenate | Selenate [boundary] <-> Selenate [cytosol] | several | - | - | -
t_Menaquinone 7 | Menaquinone 7 [boundary] <-> Menaquinone 7 [cytosol] | several | - | - | -
NADH dehydrogenase (menaquinone-7 & 4 protons) | NADH [cytosol] + 5 H+ [cytosol] + Menaquinone 7 [cytosol] -> NAD [cytosol] + mql7 [cytosol] + 4 H+ [extracellularC] | several | 1.6.5.3 | - | -
Nitrite Reductase | 3 mql7 [cytosol] + 2 H+ [extracellular] + Nitrite [extracellular] -> 3 Menaquinone 7 [cytosol] + NH3 [extracellular] + 2 H2O [extracellular] | several | 1.7.2.2 | - | -
NADH dehydrogenase (Menaquinone 7 & 2 protons) | NADH [cytosol] + 3 H+ [cytosol] + Menaquinone 7 [cytosol] -> NAD [cytosol] + mql7 [cytosol] + 2 H+ [extracellularC] | several | - | - | -
t_2-Demethylmenaquinone 8 | 2-Demethylmenaquinone 8 [boundary] <-> 2-Demethylmenaquinone 8 [cytosol] | several | - | - | -
NADH dehydrogenase (demethylmenaquinone-8 & 3 protons) (periplasm) | NADH [cytosol] + 2-Demethylmenaquinone 8 [cytosol] + H+ [extracellularC] -> NAD [cytosol] + 2-Demethylmenaquinol 8 [cytosol] | several | 1.6.5.3 | - | -
NADH dehydrogenase (demethylmenaquinone-8 & 2.8 protons) | NADH [cytosol] + 3.8 H+ [cytosol] + 2-Demethylmenaquinone 8 [cytosol] -> NAD [cytosol] + 2-Demethylmenaquinol 8 [cytosol] + 2.8 H+ [extracellularC] | several | 1.6.5.3 | - | -
t_Menaquinone 8 | Menaquinone 8 [boundary] <-> Menaquinone 8 [cytosol] | several | - | - | -
NADH dehydrogenase (menaquinone-8 & 3 protons) (periplasm) | NADH [cytosol] + 4 H+ [cytosol] + Menaquinone 8 [cytosol] -> NAD [cytosol] + Menaquinol 8 [cytosol] + 3 H+ [extracellularC] | several | 1.6.5.3 | - | -
NADH dehydrogenase (menaquinone-8 & 2 protons) | NADH [cytosol] + 3 H+ [cytosol] + Menaquinone 8 [cytosol] -> NAD [cytosol] + Menaquinol 8 [cytosol] + 2 H+ [extracellularC] | several | 1.6.5.3 | - | -
t_Ubiquinone-8 | Ubiquinone-8 [boundary] <-> Ubiquinone-8 [cytosol] | several | - | - | -
t_2-Oxobutyrate | 2-Oxobutyrate [boundary] <-> 2-Oxobutyrate [cytosol] | several | - | - | -
t_3MOP | 3MOP [boundary] <-> 3MOP [cytosol] | several | - | - | -
t_ABEE | ABEE [boundary] <-> ABEE [cytosol] | several | - | - | -
t_Neu5Ac | Neu5Ac [boundary] <-> Neu5Ac [cytosol] | several | - | - | -
t_Glycerol-3-phosphate | Glycerol-3-phosphate [boundary] <-> Glycerol-3-phosphate [cytosol] | several | - | - | -
t_H+ | H+ [boundary] <-> H+ [cytosol] | several | - | - | -
t_indol | indol [boundary] <-> indol [cytosol] | several | - | - | -
t_Nicotinamide ribonucleotide | Nicotinamide ribonucleotide [boundary] <-> Nicotinamide ribonucleotide [cytosol] | several | - | - | -
t_PAN | PAN [boundary] <-> PAN [cytosol] | several | - | - | -
t_Pyridoxal phosphate | Pyridoxal phosphate [boundary] <-> Pyridoxal phosphate [cytosol] | several | - | - | -
t_Zn2+ | Zn2+ [boundary] <-> Zn2+ [cytosol] | several | - | - | -
t_1,2-Diacyl-sn-glycerol dioctadecanoyl | 1,2-Diacyl-sn-glycerol dioctadecanoyl [boundary] <-> 1,2-Diacyl-sn-glycerol dioctadecanoyl [cytosol] | several | - | - | -
t_meso-2,6-Diaminopimelate | meso-2,6-Diaminopimelate [boundary] <-> meso-2,6-Diaminopimelate [cytosol] | several | - | - | -
t_L-Serine | L-Serine [boundary] <-> L-Serine [cytosol] | several | - | - | -
t_D-Fructose | D-Fructose [boundary] <-> D-Fructose [cytosol] | several | - | - | -
t_D-Mannose | D-Mannose [boundary] <-> D-Mannose [cytosol] | several | - | - | -
t_L-Rhamnose | L-Rhamnose [boundary] <-> L-Rhamnose [cytosol] | several | - | - | -
t_beta D-Galactose | beta D-Galactose [boundary] <-> beta D-Galactose [cytosol] | several | - | - | -
t_Starch | Starch [boundary] <-> Starch [cytosol] | several | - | - | -
t_octanoate | octanoate [boundary] <-> octanoate [cytosol] | several | - | - | -
t_Melibiose | Melibiose [boundary] <-> Melibiose [cytosol] | several | - | - | -
t_Linolenate | Linolenate [boundary] <-> Linolenate [cytosol] | several | - | - | -
t_Amylose | Amylose [boundary] <-> Amylose [cytosol] | several | - | - | -
t_Linoleate | Linoleate [boundary] <-> Linoleate [cytosol] | several | - | - | -
t_Raffinose_Melitose | Melitose [boundary] <-> Melitose [cytosol] | several | - | - | -
t_Isovaleric_acid | Isovaleric acid [boundary] <-> Isovaleric acid [cytosol] | several | - | - | -
t_H2O2 | H2O2 [boundary] <-> H2O2 [cytosol] | several | - | - | -
t_Nitric_oxide | NO [boundary] <-> NO [cytosol] | several | - | - | -
NADH dehydrogenase (ubiquinone-8 & 3 protons) (periplasm) | NADH [cytosol] + 4 H+ [cytosol] + Ubiquinone-8 [cytosol] -> NAD [cytosol] + Ubiquinol-8 [cytosol] + 3 H+ [extracellularC] | several | 1.6.5.3 | - | -
NADH:ubiquinone oxidoreductase | QH2 [cytosol] -> Q [cytosol] + 2 H+ [extracellularC] | several | 1.6.5.3, 1.6.99.3 | - | -
NADH dehydrogenase (ubiquinone-8 & 4 protons) | NADH [cytosol] + 5 H+ [cytosol] + Ubiquinone-8 [cytosol] -> NAD [cytosol] + Ubiquinol-8 [cytosol] + 4 H+ [extracellularC] | several | 1.6.5.3 | - | -
NADH dehydrogenase (ubiquinone-8 & 3.5 protons) | NADH [cytosol] + 4.5 H+ [cytosol] + Ubiquinone-8 [cytosol] -> NAD [cytosol] + Ubiquinol-8 [cytosol] + 3.5 H+ [extracellularC] | several | 1.6.5.3 | - | -
t_Sulfite | Sulfite [boundary] <-> Sulfite [cytosol] | several | - | - | -
Nitrite Reductase | 3 methymenaquinol 7 [cytosol] + 2 H+ [extracellular] + Nitrite [extracellular] -> 3 methylmenaquinone 7 [cytosol] + NH3 [extracellular] + 2 H2O [extracellular] | several | 1.7.2.2 | - | -
NADH dehydrogenase (methylmenaquinone-7 & 4 protons) | NADH [cytosol] + 5 H+ [cytosol] + methylmenaquinone 7 [cytosol] -> NAD [cytosol] + methymenaquinol 7 [cytosol] + 4 H+ [extracellularC] | several | 1.6.5.3 | - | -

Subsystem: Transport